Ligand: AGP31
Organism: Arabidopsis thaliana
Protein name: Non-classical arabinogalactan protein 31

Receptors in cell-cell communication lists:
- AGP19 (Lysine-rich arabinogalactan protein 19): listed by PlantPhoneDB; from STRING
- AGP9 (Classical arabinogalactan protein 9): listed by PlantPhoneDB; from STRING
- FLA7 (Fasciclin-like arabinogalactan protein 7): listed by PlantPhoneDB; from STRING